Hanstruepera sp. CR43

Carbohydrate-active enzymes of this genome, by CAZy family (locus or protein name [GenBank protein]).
Taxonomy ID: 3386554
Lineage: cellular organisms; Bacteria; Pseudomonadati; FCB group; Bacteroidota/Chlorobiota group; Bacteroidota; Flavobacteriia; Flavobacteriales; Flavobacteriaceae; Hanstruepera; unclassified Hanstruepera
Glycoside Hydrolases (GH) in 32 proteins; GlycosylTransferases (GT) in 62 proteins; Polysaccharide Lyases (PL) in 1 proteins; Carbohydrate Esterases (CE) in 6 proteins; Carbohydrate-Binding Modules (CBM) in 11 proteins

GH2
  ACKXGU_06865 [YDB46094.1]
GH3
  ACKXGU_00475 [YDB44866.1]
  ACKXGU_04940 [YDB45721.1]
GH13
  ACKXGU_10580 [YDB43989.1]
  ACKXGU_10565 [YDB43986.1]
  ACKXGU_10570 [YDB43987.1]
GH15
  ACKXGU_02985 [YDB45346.1]
GH20
  ACKXGU_06875 [YDB46096.1]
GH23
  ACKXGU_02850 [YDB45322.1]
GH23+CBM50+CBM50
  ACKXGU_08595 [YDB43614.1]
GH28
  ACKXGU_07870 [YDB43475.1]
  ACKXGU_07950 [YDB43491.1]
GH29
  ACKXGU_04935 [YDB45720.1]
  ACKXGU_04925 [YDB45718.1]
GH31
  ACKXGU_10575 [YDB43988.1]
GH35
  ACKXGU_04930 [YDB45719.1]
GH43+CBM91
  ACKXGU_07935 [YDB43488.1]
GH65
  ACKXGU_10560 [YDB43985.1]
GH73+CBM50
  ACKXGU_05170 [YDB45767.1]
GH92
  ACKXGU_06895 [YDB46100.1]
  ACKXGU_06885 (fragment) [YDB46098.1]
  ACKXGU_06890 [YDB46099.1]
  ACKXGU_06880 (fragment) [YDB46097.1]
GH95
  ACKXGU_01430 [YDB45053.1]
GH105
  ACKXGU_07925 [YDB43486.1]
  ACKXGU_07900 [YDB43481.1]
GH109
  ACKXGU_00490 [YDB44869.1]
GH158
  ACKXGU_13320 [YDB44503.1]
GH171
  ACKXGU_04540 [YDB45642.1]
GHnc
  ACKXGU_13370 (MltG) [YDB44513.1]
GT2
  ACKXGU_10335 [YDB43943.1]
  ACKXGU_03925 [YDB45526.1]
  ACKXGU_08495 [YDB43594.1]
  ACKXGU_12835 [YDB44417.1]
  ACKXGU_04640 [YDB45662.1]
  ACKXGU_07720 [YDB43445.1]
  ACKXGU_13105 [YDB44470.1]
  ACKXGU_10720 [YDB44017.1]
  ACKXGU_04280 [YDB45596.1]
  ACKXGU_04065 [YDB45554.1]
  ACKXGU_13050 [YDB44459.1]
  ACKXGU_03860 [YDB45513.1]
  ACKXGU_12825 [YDB44415.1]
  ACKXGU_13045 [YDB44458.1]
  ACKXGU_10140 [YDB43906.1]
  ACKXGU_03915 [YDB45524.1]
  ACKXGU_13870 [YDB44604.1]
  ACKXGU_13525 [YDB44543.1]
  ACKXGU_01330 [YDB45033.1]
  ACKXGU_10725 [YDB46222.1]
  ACKXGU_04645 [YDB45663.1]
  ACKXGU_00715 [YDB44914.1]
  ACKXGU_02900 [YDB45332.1]
  ACKXGU_10740 [YDB44020.1]
GT2+GH26
  ACKXGU_13325 (fragment) [YDB44504.1]
GT4
  ACKXGU_13085 [YDB44466.1]
  ACKXGU_13025 [YDB44454.1]
  ACKXGU_00685 [YDB44908.1]
  ACKXGU_13095 [YDB44468.1]
  ACKXGU_13060 [YDB44461.1]
  ACKXGU_03875 [YDB45516.1]
  ACKXGU_00670 [YDB44905.1]
  ACKXGU_03835 [YDB45508.1]
  ACKXGU_03885 [YDB45518.1]
  ACKXGU_00480 (BshA) [YDB44867.1]
  ACKXGU_00690 [YDB44909.1]
  ACKXGU_03850 [YDB45511.1]
  ACKXGU_08475 [YDB43590.1]
  ACKXGU_03930 [YDB45527.1]
  ACKXGU_11515 [YDB44166.1]
  ACKXGU_08455 [YDB43586.1]
  ACKXGU_00720 [YDB44915.1]
  ACKXGU_12805 [YDB44411.1]
  ACKXGU_13055 [YDB44460.1]
  ACKXGU_03855 [YDB45512.1]
GT5
  ACKXGU_09465 (fragment) [YDB43776.1]
GT9
  ACKXGU_12830 [YDB44416.1]
  ACKXGU_08415 [YDB43578.1]
GT19
  ACKXGU_10920 (LpxB) [YDB44053.1]
GT20
  ACKXGU_02990 [YDB45347.1]
GT28
  ACKXGU_11000 (MurG) [YDB44068.1]
GT30
  ACKXGU_06425 [YDB46011.1]
GT51
  ACKXGU_08240 [YDB43544.1]
  ACKXGU_09135 (PbpC) [YDB43712.1]
  ACKXGU_08875 (MtgA) [YDB43664.1]
GT119
  ACKXGU_06000 (RodA) [YDB45929.1]
  ACKXGU_10995 [YDB44067.1]
GTnc
  ACKXGU_10190 [YDB43916.1]
  ACKXGU_02720 [YDB45296.1]
  ACKXGU_11455 [YDB44154.1]
  ACKXGU_04655 [YDB45665.1]
  ACKXGU_01545 [YDB46187.1]
PL10+CE8
  ACKXGU_07940 (PelA) [YDB43489.1]
CE4
  ACKXGU_07685 [YDB43438.1]
  ACKXGU_06850 [YDB46091.1]
CE11
  ACKXGU_00765 [YDB44924.1]
CE12
  ACKXGU_07945 [YDB43490.1]
CE14
  ACKXGU_02165 (Bshb1) [YDB45194.1]
CBM48+CBM48
  ACKXGU_13850 [YDB44600.1]
CBM50
  ACKXGU_09290 (LysM) [YDB43741.1]
  ACKXGU_00960 (fragment) [YDB44961.1]
CBM50+CBM50+CBM50+CBM50
  ACKXGU_11270 [YDB44119.1]
  ACKXGU_04190 [YDB45579.1]
CBM57
  ACKXGU_04020 [YDB45545.1]
CBM98+CBM48+GH13
  ACKXGU_10515 [YDB43977.1]